Organism: Flavobacterium xinjiangense. Proteins placed by automatic annotation (unreviewed entries).

Member: pyruvate, water dikinase (EC 2.7.9.2). Genes: SAMN05216269_105111 (A0A1M7JWU0)
  pyruvate + ATP + H2O = phosphoenolpyruvate + AMP + phosphate + 2 H(+) [RHEA:11364]
Member: glucose-6-phosphate isomerase (EC 5.3.1.9). Genes: pgi (SAMN05216269_107134, A0A1M7LU17)
  alpha-D-glucose 6-phosphate = beta-D-fructose 6-phosphate [RHEA:11816]
Member: triose-phosphate isomerase (EC 5.3.1.1). Genes: tpiA (SAMN05216269_103207, A0A1M7HAA2)
  D-glyceraldehyde 3-phosphate = dihydroxyacetone phosphate [RHEA:18585]
Member: phosphoenolpyruvate carboxykinase (ATP) (EC 4.1.1.49). Genes: pckA (SAMN05216269_102186, A0A1M7FLY6)
  oxaloacetate + ATP = phosphoenolpyruvate + ADP + CO2 [RHEA:18617]

Pathway: gluconeogenesis (carbohydrate biosynthesis) in Flavobacterium xinjiangense.
